Pathway: Protein processing in endoplasmic reticulum - Hymenobacter qilianensis
KEGG pathway hqi04141
Organism: Hymenobacter qilianensis (Prokaryotes > Bacteria > Bacteroidota > Hymenobacter)
The steps and any description are KEGG's general ones. This genome's genes are matched to them by orthology.
Class: Genetic Information Processing > Folding, sorting and degradation

Genes:
- htpG (H9L05_05430): molecular chaperone HtpG [K04079]
- H9L05_06365: Hsp20/alpha crystallin family protein [K13993]
- H9L05_06380: Hsp20 family protein [K13993]
- H9L05_10530: Hsp20/alpha crystallin family protein [K13993]
